Organism: Phyllostachys edulis
Source: MapMan bin assignment (PLAZA 5.0)

Genes assigned to this bin (8):
PH02Gene19012, PH02Gene34552, PH02Gene39038, PH02Gene39037, PH02Gene22486, PH02Gene35571, PH02Gene42181, PH02Gene35380

MapMan bin: Cell wall organisation > cutin and suberin > cuticular lipid formation > alkane-forming pathway > CER1-CER3 alkane-forming complex > aldehyde-generating component CER3
Identifier: 21.9.1.7.1.2
Parent bin: Cell wall organisation > cutin and suberin > cuticular lipid formation > alkane-forming pathway > CER1-CER3 alkane-forming complex
